Organism: Prevotella dentalis DSM 3688. Proteins placed by automatic annotation (unreviewed entries).

Other members. Genes: Prede_1940 (F9D5I7)

Pathway: protein lipoylation via exogenous pathway (protein modification) in Prevotella dentalis DSM 3688.
